L-proline biosynthesis in Candidatus Odyssella acanthamoebae

Class: Amino-acid biosynthesis. Proteins placed by automatic annotation (unreviewed entries).

Sub-pathway: L-proline from L-glutamate 5-semialdehyde
Step 1 of 1: pyrroline-5-carboxylate reductase (EC 1.5.1.2). Genes: proC (ID47_01905, A0A077ARD7)
  L-proline + NAD(+) = (S)-1-pyrroline-5-carboxylate + NADH + 2 H(+) [RHEA:14105]
  L-proline + NADP(+) = (S)-1-pyrroline-5-carboxylate + NADPH + 2 H(+) [RHEA:14109]

Not placed at a step:
Other members. Genes: rocD (ID47_04340, A0A077AWX9)
